Pyridoxal phosphate biosynthesis in Yoonia vestfoldensis SMR4r

Genome GCF_002158905.1 (Alphaproteobacteria); 5 of 8 orthologous groups present.

- PdxB, 4-phosphoerythronate dehydrogenase (COG1052; EC 1.1.1.290): LOKVESSMR4R_RS10425 (WP_087208151.1, 315 aa), LOKVESSMR4R_RS13675 (WP_087209390.1, 328 aa), LOKVESSMR4R_RS15095 (WP_087213365.1, 321 aa)
- dxs, Deoxyxylulose-5-phosphate synthase (COG1154; EC 2.2.1.7): LOKVESSMR4R_RS16675 (WP_087210922.1, 637 aa), LOKVESSMR4R_RS18335 (WP_087211791.1, 644 aa)
- pdxA, 4-hydroxy-L-threonine phosphate dehydrogenase PdxA (COG1995; EC 1.1.1.262): LOKVESSMR4R_RS08060 (WP_087207323.1, 330 aa)
- pdxJ, Pyridoxine 5'-phosphate synthase PdxJ (COG0854; EC 2.6.99.2): LOKVESSMR4R_RS00940 (WP_087205899.1, 246 aa)
- pdxH, Pyridoxine/pyridoxamine 5'-phosphate oxidase (COG0259; EC 1.4.3.5): LOKVESSMR4R_RS06225 (WP_087206781.1, 201 aa), LOKVESSMR4R_RS11640 (WP_087208571.1, 185 aa)
Not found in this genome: pdxK (COG2240), SNZ1 (COG0214), SNZ2 (COG0311)
